# Fatty acid biosynthesis - Reichenbachiella agarivorans
KEGG pathway rek00061
Organism: Reichenbachiella agarivorans (Prokaryotes > Bacteria > Bacteroidota > Reichenbachiella)
Projected from a reference pathway through KEGG orthologs, so not all of it need apply to this organism.
Class: Metabolism > Lipid metabolism

[Fatty acid biosynthesis, initiation (module M00082, complete in this genome)]
1) Acetyl-CoA <=> Malonyl-CoA. ATP + Acetyl-CoA + HCO3- <=> ADP + Orthophosphate + Malonyl-CoA (R00742, EC 6.4.1.2). Catalysed by acetyl-CoA carboxylase, biotin carboxylase subunit: accC (N6H18_09630), accC (N6H18_16280); acetyl-CoA carboxylase carboxyl transferase subunit alpha: N6H18_17730; acetyl-CoA carboxylase carboxyl transferase subunit beta: accD (N6H18_03835); acetyl-CoA carboxylase biotin carboxyl carrier protein: accB (N6H18_09635).
2) Malonyl-CoA => Malonyl-[acyl-carrier protein]. Malonyl-CoA + Acyl-carrier protein <=> CoA + Malonyl-[acyl-carrier protein] (R01626, EC 2.3.1.39). Catalysed by [acyl-carrier-protein] S-malonyltransferase: fabD (N6H18_11785).
3) From the substrate of step 1: Acetyl-CoA => Acetyl-[acyl-carrier protein]. Reaction R01624. No gene is listed for this step.
4) Acetyl-[acyl-carrier protein] + Malonyl-[acyl-carrier protein] => Acetoacetyl-[acp]. Acetyl-[acyl-carrier protein] + Malonyl-[acyl-carrier protein] <=> Acetoacetyl-[acp] + CO2 + Acyl-carrier protein (R04355, EC 2.3.1.179, 2.3.1.41). Catalysed by 3-oxoacyl-[acyl-carrier-protein] synthase I: N6H18_00925, N6H18_10400, N6H18_10425, N6H18_10440; 3-oxoacyl-[acyl-carrier-protein] synthase II: fabF (N6H18_13120), fabF (N6H18_18400).
* Alternative to steps 3-4: Acetyl-CoA + Malonyl-[acyl-carrier protein] => Acetoacetyl-[acp]. Acetyl-CoA + Malonyl-[acyl-carrier protein] <=> Acetoacetyl-[acp] + CoA + CO2 (R10707, EC 2.3.1.180). Catalysed by 3-oxoacyl-[acyl-carrier-protein] synthase III: N6H18_00955, N6H18_03570, N6H18_09645.

[Further reactions]
* Acetoacetyl-[acp] <=> (3R)-3-Hydroxybutanoyl-[acyl-carrier protein]. (3R)-3-Hydroxybutanoyl-[acyl-carrier protein] + NADP+ <=> Acetoacetyl-[acp] + NADPH + H+ (R04533, EC 1.1.1.100). Catalysed by 3-oxoacyl-[acyl-carrier protein] reductase: N6H18_08845, fabG (N6H18_09065), fabG (N6H18_10395), N6H18_12655.
* But-2-enoyl-[acyl-carrier protein] <=> Butyryl-[acp]. Butyryl-[acp] + NAD+ <=> But-2-enoyl-[acyl-carrier protein] + NADH + H+ (R04429, EC 1.3.1.9). Catalysed by enoyl-[acyl-carrier protein] reductase I: N6H18_09770.
* But-2-enoyl-[acyl-carrier protein] <=> Butyryl-[acp]. Butyryl-[acp] + NADP+ <=> But-2-enoyl-[acyl-carrier protein] + NADPH + H+ (R04430, EC 1.3.1.10). Catalysed by enoyl-[acyl-carrier protein] reductase I: N6H18_09770.
* Butyryl-[acp] + Malonyl-[acyl-carrier protein] => 3-Oxohexanoyl-[acp]. Butyryl-[acp] + Malonyl-[acyl-carrier protein] <=> 3-Oxohexanoyl-[acp] + CO2 + Acyl-carrier protein (R04952, EC 2.3.1.179, 2.3.1.41). Catalysed by 3-oxoacyl-[acyl-carrier-protein] synthase I: N6H18_00925, N6H18_10400, N6H18_10425, N6H18_10440; 3-oxoacyl-[acyl-carrier-protein] synthase II: fabF.
* 3-Oxohexanoyl-[acp] <=> (3R)-3-Hydroxyhexanoyl-[acyl-carrier protein]. (3R)-3-Hydroxyhexanoyl-[acyl-carrier protein] + NADP+ <=> 3-Oxohexanoyl-[acp] + NADPH + H+ (R04953, EC 1.1.1.100). Catalysed by 3-oxoacyl-[acyl-carrier protein] reductase: N6H18_08845, fabG, N6H18_12655.
* trans-Hex-2-enoyl-[acp] <=> Hexanoyl-[acp]. Hexanoyl-[acp] + NAD+ <=> trans-Hex-2-enoyl-[acp] + NADH + H+ (R04955, EC 1.3.1.9). Catalysed by enoyl-[acyl-carrier protein] reductase I: N6H18_09770.
* trans-Hex-2-enoyl-[acp] <=> Hexanoyl-[acp]. Hexanoyl-[acp] + NADP+ <=> trans-Hex-2-enoyl-[acp] + NADPH + H+ (R04956, EC 1.3.1.10). Catalysed by enoyl-[acyl-carrier protein] reductase I: N6H18_09770.
* Hexanoyl-[acp] + Malonyl-[acyl-carrier protein] => 3-Oxooctanoyl-[acp]. Hexanoyl-[acp] + Malonyl-[acyl-carrier protein] <=> 3-Oxooctanoyl-[acp] + CO2 + Acyl-carrier protein (R04957, EC 2.3.1.179, 2.3.1.41). Catalysed by 3-oxoacyl-[acyl-carrier-protein] synthase I: N6H18_00925, N6H18_10400, N6H18_10425, N6H18_10440; 3-oxoacyl-[acyl-carrier-protein] synthase II: fabF.
* 3-Oxooctanoyl-[acp] <=> (3R)-3-Hydroxyoctanoyl-[acyl-carrier protein]. (3R)-3-Hydroxyoctanoyl-[acyl-carrier protein] + NADP+ <=> 3-Oxooctanoyl-[acp] + NADPH + H+ (R04536, EC 1.1.1.100). Catalysed by 3-oxoacyl-[acyl-carrier protein] reductase: N6H18_08845, fabG, N6H18_12655.
* trans-Oct-2-enoyl-[acp] <=> Octanoyl-[acp]. Octanoyl-[acp] + NAD+ <=> trans-Oct-2-enoyl-[acp] + NADH + H+ (R04958, EC 1.3.1.9). Catalysed by enoyl-[acyl-carrier protein] reductase I: N6H18_09770.
* trans-Oct-2-enoyl-[acp] <=> Octanoyl-[acp]. Octanoyl-[acp] + NADP+ <=> trans-Oct-2-enoyl-[acp] + NADPH + H+ (R04959, EC 1.3.1.10). Catalysed by enoyl-[acyl-carrier protein] reductase I: N6H18_09770.
* Octanoyl-[acp] + Malonyl-[acyl-carrier protein] => 3-Oxodecanoyl-[acp]. Octanoyl-[acp] + Malonyl-[acyl-carrier protein] <=> 3-Oxodecanoyl-[acp] + CO2 + Acyl-carrier protein (R04960, EC 2.3.1.179, 2.3.1.41). Catalysed by 3-oxoacyl-[acyl-carrier-protein] synthase I: N6H18_00925, N6H18_10400, N6H18_10425, N6H18_10440; 3-oxoacyl-[acyl-carrier-protein] synthase II: fabF.
* 3-Oxodecanoyl-[acp] <=> (3R)-3-Hydroxydecanoyl-[acyl-carrier protein]. (3R)-3-Hydroxydecanoyl-[acyl-carrier protein] + NADP+ <=> 3-Oxodecanoyl-[acp] + NADPH (R04534, EC 1.1.1.100). Catalysed by 3-oxoacyl-[acyl-carrier protein] reductase: N6H18_08845, fabG, N6H18_12655.
* trans-Dec-2-enoyl-[acp] <=> Decanoyl-[acp]. Decanoyl-[acp] + NAD+ <=> trans-Dec-2-enoyl-[acp] + NADH + H+ (R04961, EC 1.3.1.9). Catalysed by enoyl-[acyl-carrier protein] reductase I: N6H18_09770.
* trans-Dec-2-enoyl-[acp] <=> Decanoyl-[acp]. Decanoyl-[acp] + NADP+ <=> trans-Dec-2-enoyl-[acp] + NADPH + H+ (R04962, EC 1.3.1.10). Catalysed by enoyl-[acyl-carrier protein] reductase I: N6H18_09770.
* Decanoyl-[acp] + Malonyl-[acyl-carrier protein] => 3-Oxododecanoyl-[acp]. Decanoyl-[acp] + Malonyl-[acyl-carrier protein] <=> 3-Oxododecanoyl-[acp] + CO2 + Acyl-carrier protein (R04963, EC 2.3.1.179, 2.3.1.41). Catalysed by 3-oxoacyl-[acyl-carrier-protein] synthase I: N6H18_00925, N6H18_10400, N6H18_10425, N6H18_10440; 3-oxoacyl-[acyl-carrier-protein] synthase II: fabF.
* 3-Oxododecanoyl-[acp] <=> (3R)-3-Hydroxydodecanoyl-[acyl-carrier protein]. (3R)-3-Hydroxydodecanoyl-[acyl-carrier protein] + NADP+ <=> 3-Oxododecanoyl-[acp] + NADPH + H+ (R04964, EC 1.1.1.100). Catalysed by 3-oxoacyl-[acyl-carrier protein] reductase: N6H18_08845, fabG, N6H18_12655.
* trans-Dodec-2-enoyl-[acp] <=> Dodecanoyl-[acyl-carrier protein]. Dodecanoyl-[acyl-carrier protein] + NAD+ <=> trans-Dodec-2-enoyl-[acp] + NADH + H+ (R04724, EC 1.3.1.9). Catalysed by enoyl-[acyl-carrier protein] reductase I: N6H18_09770.
* trans-Dodec-2-enoyl-[acp] <=> Dodecanoyl-[acyl-carrier protein]. Dodecanoyl-[acyl-carrier protein] + NADP+ <=> trans-Dodec-2-enoyl-[acp] + NADPH + H+ (R04725, EC 1.3.1.10). Catalysed by enoyl-[acyl-carrier protein] reductase I: N6H18_09770.
* Dodecanoyl-[acyl-carrier protein] + Malonyl-[acyl-carrier protein] => 3-Oxotetradecanoyl-[acp]. Dodecanoyl-[acyl-carrier protein] + Malonyl-[acyl-carrier protein] <=> 3-Oxotetradecanoyl-[acp] + CO2 + Acyl-carrier protein (R04726, EC 2.3.1.179, 2.3.1.41). Catalysed by 3-oxoacyl-[acyl-carrier-protein] synthase I: N6H18_00925, N6H18_10400, N6H18_10425, N6H18_10440; 3-oxoacyl-[acyl-carrier-protein] synthase II: fabF.
* 3-Oxotetradecanoyl-[acp] <=> (3R)-3-Hydroxytetradecanoyl-[acyl-carrier protein]. (3R)-3-Hydroxytetradecanoyl-[acyl-carrier protein] + NADP+ <=> 3-Oxotetradecanoyl-[acp] + NADPH + H+ (R04566, EC 1.1.1.100). Catalysed by 3-oxoacyl-[acyl-carrier protein] reductase: N6H18_08845, fabG, N6H18_12655.
* trans-Tetradec-2-enoyl-[acp] <=> Tetradecanoyl-[acp]. Tetradecanoyl-[acp] + NAD+ <=> trans-Tetradec-2-enoyl-[acp] + NADH + H+ (R04966, EC 1.3.1.9). Catalysed by enoyl-[acyl-carrier protein] reductase I: N6H18_09770.
* trans-Tetradec-2-enoyl-[acp] <=> Tetradecanoyl-[acp]. Tetradecanoyl-[acp] + NADP+ <=> trans-Tetradec-2-enoyl-[acp] + NADPH + H+ (R04967, EC 1.3.1.10). Catalysed by enoyl-[acyl-carrier protein] reductase I: N6H18_09770.
* Tetradecanoyl-[acp] + Malonyl-[acyl-carrier protein] => 3-Oxohexadecanoyl-[acp]. Tetradecanoyl-[acp] + Malonyl-[acyl-carrier protein] <=> 3-Oxohexadecanoyl-[acp] + CO2 + Acyl-carrier protein (R04968, EC 2.3.1.179, 2.3.1.41). Catalysed by 3-oxoacyl-[acyl-carrier-protein] synthase I: N6H18_00925, N6H18_10400, N6H18_10425, N6H18_10440; 3-oxoacyl-[acyl-carrier-protein] synthase II: fabF.
* 3-Oxohexadecanoyl-[acp] <=> (3R)-3-Hydroxypalmitoyl-[acyl-carrier protein]. (3R)-3-Hydroxypalmitoyl-[acyl-carrier protein] + NADP+ <=> 3-Oxohexadecanoyl-[acp] + NADPH + H+ (R04543, EC 1.1.1.100). Catalysed by 3-oxoacyl-[acyl-carrier protein] reductase: N6H18_08845, fabG, N6H18_12655.
* trans-Hexadec-2-enoyl-[acp] <=> Hexadecanoyl-[acp]. Hexadecanoyl-[acp] + NAD+ <=> trans-Hexadec-2-enoyl-[acp] + NADH + H+ (R04969, EC 1.3.1.9). Catalysed by enoyl-[acyl-carrier protein] reductase I: N6H18_09770.
* trans-Hexadec-2-enoyl-[acp] <=> Hexadecanoyl-[acp]. Hexadecanoyl-[acp] + NADP+ <=> trans-Hexadec-2-enoyl-[acp] + NADPH + H+ (R04970, EC 1.3.1.10). Catalysed by enoyl-[acyl-carrier protein] reductase I: N6H18_09770.
* Hexadecanoic acid => Palmitoyl-CoA. ATP + Hexadecanoic acid + CoA <=> AMP + Palmitoyl-CoA + Diphosphate (R01280, EC 6.2.1.3). Catalysed by long-chain-fatty-acid---CoA ligase: N6H18_02935, N6H18_04255.
* Acyl-[acyl-carrier protein] + Malonyl-[acyl-carrier protein] => 3-Oxoacyl-[acyl-carrier protein]. Acyl-[acyl-carrier protein] + Malonyl-[acyl-carrier protein] <=> 3-Oxoacyl-[acyl-carrier protein] + CO2 + Acyl-carrier protein (R02768, EC 2.3.1.179, 2.3.1.41). Catalysed by 3-oxoacyl-[acyl-carrier-protein] synthase I: N6H18_00925, N6H18_10400, N6H18_10425, N6H18_10440; 3-oxoacyl-[acyl-carrier-protein] synthase II: fabF.
* 3-Oxoacyl-[acyl-carrier protein] <=> (3R)-3-Hydroxyacyl-[acyl-carrier protein]. (3R)-3-Hydroxyacyl-[acyl-carrier protein] + NADP+ <=> 3-Oxoacyl-[acyl-carrier protein] + NADPH + H+ (R02767, EC 1.1.1.100). Catalysed by 3-oxoacyl-[acyl-carrier protein] reductase: N6H18_08845, fabG, N6H18_12655.
* trans-2,3-Dehydroacyl-[acyl-carrier protein] <=> Acyl-[acyl-carrier protein]. Acyl-[acyl-carrier protein] + NAD+ <=> trans-2,3-Dehydroacyl-[acyl-carrier protein] + NADH + H+ (R01403, EC 1.3.1.9). Catalysed by enoyl-[acyl-carrier protein] reductase I: N6H18_09770.
* trans-2,3-Dehydroacyl-[acyl-carrier protein] <=> Acyl-[acyl-carrier protein]. Acyl-[acyl-carrier protein] + NADP+ <=> trans-2,3-Dehydroacyl-[acyl-carrier protein] + NADPH + H+ (R01404, EC 1.3.1.10). Catalysed by enoyl-[acyl-carrier protein] reductase I: N6H18_09770.
* Hexadecanoyl-[acp] + Malonyl-[acyl-carrier protein] => 3-Oxostearoyl-[acp]. Hexadecanoyl-[acp] + Malonyl-[acyl-carrier protein] <=> 3-Oxostearoyl-[acp] + Acyl-carrier protein + CO2 (R07762, EC 2.3.1.179, 2.3.1.41). Catalysed by 3-oxoacyl-[acyl-carrier-protein] synthase I: N6H18_00925, N6H18_10400, N6H18_10425, N6H18_10440; 3-oxoacyl-[acyl-carrier-protein] synthase II: fabF.
* 3-Oxostearoyl-[acp] <=> (3R)-3-Hydroxyoctadecanoyl-[acyl-carrier protein]. 3-Oxostearoyl-[acp] + NADPH + H+ <=> (3R)-3-Hydroxyoctadecanoyl-[acyl-carrier protein] + NADP+ (R07763, EC 1.1.1.100). Catalysed by 3-oxoacyl-[acyl-carrier protein] reductase: N6H18_08845, fabG, N6H18_12655.
* (2E)-Octadecenoyl-[acp] <=> Octadecanoyl-[acyl-carrier protein]. (2E)-Octadecenoyl-[acp] + NADH + H+ <=> Octadecanoyl-[acyl-carrier protein] + NAD+ (R07765, EC 1.3.1.9). Catalysed by enoyl-[acyl-carrier protein] reductase I: N6H18_09770.
* Long-chain fatty acid => Long-chain acyl-CoA. ATP + Long-chain fatty acid + CoA <=> AMP + Diphosphate + Long-chain acyl-CoA (R00390, EC 6.2.1.3). Catalysed by long-chain-fatty-acid---CoA ligase: N6H18_02935, N6H18_04255.

[Other genes on the map]
* N6H18_00930: phosphopantetheine-binding protein [K02078]
* N6H18_10405: phosphopantetheine-binding protein [K02078]
* N6H18_10435: phosphopantetheine-binding protein [K02078]
* N6H18_13125: acyl carrier protein [K02078]

[Modules complete in this genome]
* beta-Oxidation, acyl-CoA synthesis (M00086)
* Fatty acid biosynthesis, initiation (M00082)
